MapMan bin: RNA processing > pre-mRNA splicing > U2-type-intron-specific major spliceosome
Species: Spirodela polyrhiza
Database: MapMan bin assignment (PLAZA 5.0)
Identifier: 16.2.1
Parent bin: RNA processing > pre-mRNA splicing
Child terms with annotated genes: RNA processing > pre-mRNA splicing > U2-type-intron-specific major spliceosome > U1 small nuclear ribonucleoprotein particle (snRNP) (12); RNA processing > pre-mRNA splicing > U2-type-intron-specific major spliceosome > U2 small nuclear ribonucleoprotein particle (snRNP) (23); RNA processing > pre-mRNA splicing > U2-type-intron-specific major spliceosome > U4/U6 small nuclear ribonucleoprotein particle (snRNP) (6); RNA processing > pre-mRNA splicing > U2-type-intron-specific major spliceosome > U5 small nuclear ribonucleoprotein particle (snRNP) (6); RNA processing > pre-mRNA splicing > U2-type-intron-specific major spliceosome > U4/U6 U5 small nuclear ribonucleoprotein particle (snRNP) (5)

RNA processing > pre-mRNA splicing > U2-type-intron-specific major spliceosome > U1 small nuclear ribonucleoprotein particle (snRNP) (12):
Spipo0G0092700, Spipo11G0002700, Spipo12G0012300, Spipo16G0012600, Spipo19G0029800, Spipo1G0010200, Spipo3G0033200, Spipo3G0102400, Spipo7G0061900, Spipo8G0036500, Spipo9G0009100, Spipo9G0047000

RNA processing > pre-mRNA splicing > U2-type-intron-specific major spliceosome > U2 small nuclear ribonucleoprotein particle (snRNP) (23):
Spipo9G0021800 Spipo10G0019300 Spipo24G0004200 Spipo5G0036900 Spipo5G0010500 Spipo29G0006200 Spipo3G0056000 Spipo2G0059400 Spipo2G0020100 Spipo16G0005600 Spipo6G0054500 Spipo31G0007100 Spipo20G0007600 Spipo22G0022800 Spipo0G0087900 Spipo11G0018500 Spipo17G0040600 Spipo2G0101600 Spipo1G0039500 Spipo5G0014600 Spipo7G0061200 Spipo23G0043700 Spipo17G0046100

RNA processing > pre-mRNA splicing > U2-type-intron-specific major spliceosome > U4/U6 small nuclear ribonucleoprotein particle (snRNP) (6):
Spipo12G0011400 Spipo12G0013200 Spipo13G0035400 Spipo3G0063100 Spipo3G0108900 Spipo9G0023000

RNA processing > pre-mRNA splicing > U2-type-intron-specific major spliceosome > U5 small nuclear ribonucleoprotein particle (snRNP) (6):
- Spipo11G0050000
- Spipo12G0020200
- Spipo13G0014900
- Spipo16G0034000
- Spipo1G0045200
- Spipo5G0032400

RNA processing > pre-mRNA splicing > U2-type-intron-specific major spliceosome > U4/U6 U5 small nuclear ribonucleoprotein particle (snRNP) (5):
Spipo10G0010200, Spipo0G0010800, Spipo5G0017700, Spipo13G0035400, Spipo5G0017600
